Biosynthesis of various siderophores - Pseudomonas taetrolens
KEGG pathway ptae00975
Organism: Pseudomonas taetrolens (Prokaryotes > Bacteria > other Gammaproteobacteria > Pseudomonas)
Derived from the reference map by orthology, which does not show that the pathway is active here.
Class: Metabolism > Biosynthesis of other secondary metabolites

Reactions:
N6-Hydroxy-L-lysine => N6-Acetyl-N6-hydroxy-L-lysine. Acetyl-CoA + N6-Hydroxy-L-lysine <=> CoA + N6-Acetyl-N6-hydroxy-L-lysine (R03168, EC 2.3.1.102). Catalysed by acetyl CoA:N6-hydroxylysine acetyl transferase: iucB (NCTC10697_01633).
Links L-Aspartate 4-semialdehyde and L-2,4-Diaminobutanoate. L-Glutamate + L-Aspartate 4-semialdehyde <=> 2-Oxoglutarate + L-2,4-Diaminobutanoate (R06977, EC 2.6.1.76). Catalysed by diaminobutyrate-2-oxoglutarate transaminase: dat (NCTC10697_01642).

Other genes on the map:
iucA (NCTC10697_01376): iron transporter [K28704; EC 6.3.2.-]
lysA_2 (NCTC10697_01375): diaminopimelate decarboxylase [K28705; EC 4.1.1.-]
